Pentose phosphate pathway in Aminivibrio pyruvatiphilus

Class: Carbohydrate degradation. Proteins placed by automatic annotation (unreviewed entries).

Sub-pathway: D-glyceraldehyde 3-phosphate and beta-D-fructose 6-phosphate from D-ribose 5-phosphate and D-xylulose 5-phosphate (non-oxidative stage)
Step 2 of 3: transaldolase (EC 2.2.1.2). Genes: tal (C8D99_1105, A0A4R8M3U4)
  D-sedoheptulose 7-phosphate + D-glyceraldehyde 3-phosphate = D-erythrose 4-phosphate + beta-D-fructose 6-phosphate [RHEA:17053]

Sub-pathway: D-ribulose 5-phosphate from D-glucose 6-phosphate (oxidative stage)
Step 3 of 3: phosphogluconate dehydrogenase (NADP(+)-dependent, decarboxylating) (EC 1.1.1.44). Genes: C8D99_10293 (A0A4R8MFG7)
  6-phospho-D-gluconate + NADP(+) = D-ribulose 5-phosphate + CO2 + NADPH [RHEA:10116]
